1,4-dihydroxy-2-naphthoate biosynthesis in Acidovorax delafieldii 2AN

Class: Quinol/quinone metabolism. Proteins placed by automatic annotation (unreviewed entries).

Sub-pathway: 1,4-dihydroxy-2-naphthoate from chorismate
Step 6 of 7: 1,4-dihydroxy-2-naphthoyl-CoA synthase (EC 4.1.3.36). Genes: menB (AcdelDRAFT_3402, C5T922)
  2-succinylbenzoyl-CoA + H(+) = 1,4-dihydroxy-2-naphthoyl-CoA + H2O [RHEA:26562]
